EMBL GEMs Okibacterium fritillariae VKM Ac 2059: Pentose phosphate pathway
Organism: Okibacterium fritillariae VKM Ac 2059
9 reactions and 10 genes.
The model file names no subsystems; reactions are grouped by the subsystem or pathway that their identifiers have in BiGG, VMH, KEGG or MetaCyc, so a group may be only a fragment of its pathway.

reaction | equation | compartment | EC | gene rule | PMID
G6PBDH: Beta-D-Glucose-6-phosphate NADP+ 1-oxoreductase | NADP+ + Beta D glucose 6 phosphate → 6-phospho-D-glucono-1,5-lactone + H+ + NADPH | cytosol | 1.1.1.49 | WP_079727800.1 | -
G6PDH2r: Glucose 6-phosphate dehydrogenase | D-Glucose 6-phosphate + NADP+ ⇌ 6-phospho-D-glucono-1,5-lactone + H+ + NADPH | cytosol | 1.1.1.49 | WP_079727600.1 or WP_079727800.1 | -
PGL: 6-phosphogluconolactonase | 6-phospho-D-glucono-1,5-lactone + H2O → 6-Phospho-D-gluconate + H+ | cytosol | 3.1.1.31 | WP_079727598.1 | -
GND: Phosphogluconate dehydrogenase | 6-Phospho-D-gluconate + NADP+ → CO2 + NADPH + D-Ribulose 5-phosphate | cytosol | 1.1.1.44 | WP_079726312.1 or WP_079727152.1 | -
RPE: Ribulose 5-phosphate 3-epimerase | D-Ribulose 5-phosphate ⇌ D-Xylulose 5-phosphate | cytosol | 5.1.3.1 | WP_079727570.1 | -
TKT1: Transketolase | Alpha-D-Ribose 5-phosphate + D-Xylulose 5-phosphate ⇌ Glyceraldehyde 3-phosphate + Sedoheptulose 7-phosphate | cytosol | 2.2.1.1 | WP_079727603.1 | -
TALA: Transaldolase | Glyceraldehyde 3-phosphate + Sedoheptulose 7-phosphate ⇌ D-Erythrose 4-phosphate + D-Fructose 6-phosphate | cytosol | 2.2.1.2 | WP_079727602.1 | -
TKT2: Transketolase | D-Erythrose 4-phosphate + D-Xylulose 5-phosphate ⇌ D-Fructose 6-phosphate + Glyceraldehyde 3-phosphate | cytosol | 2.2.1.1 | WP_079727603.1 | -
RPI: Ribose-5-phosphate isomerase | Alpha-D-Ribose 5-phosphate ⇌ D-Ribulose 5-phosphate | cytosol | 5.3.1.6 | WP_079726748.1 or WP_079727404.1 | -